Organism: Spirosoma radiotolerans. Proteins placed by automatic annotation (unreviewed entries).

Other members. Genes: SD10_27770 (A0A0E3ZZU4)

Pathway: nitrate reduction (assimilation) (nitrogen metabolism) in Spirosoma radiotolerans.
